Fatty acid biosynthesis in Cohnella terricola

Class: Lipid metabolism. Proteins placed by automatic annotation (unreviewed entries).

Member: beta-ketoacyl-[acyl-carrier-protein] synthase III (EC 2.3.1.180). Genes: fabH (FPZ45_16970, A0A559JDJ5)
  malonyl-[ACP] + acetyl-CoA + H(+) = 3-oxobutanoyl-[ACP] + CO2 + CoA [RHEA:12080]
Member: beta-ketoacyl-[acyl-carrier-protein] synthase III (EC 2.3.1.180); branched-chain beta-ketoacyl-[acyl-carrier-protein] synthase (EC 2.3.1.300). Genes: fabH (FPZ45_18250, A0A559JCU9)
  malonyl-[ACP] + acetyl-CoA + H(+) = 3-oxobutanoyl-[ACP] + CO2 + CoA [RHEA:12080]
  2-methylpropanoyl-CoA + malonyl-[ACP] + H(+) = 4-methyl-3-oxopentanoyl-[ACP] + CO2 + CoA [RHEA:42268]
  3-methylbutanoyl-CoA + malonyl-[ACP] + H(+) = 5-methyl-3-oxohexanoyl-[ACP] + CO2 + CoA [RHEA:42272]
  (2S)-2-methylbutanoyl-CoA + malonyl-[ACP] + H(+) = (4S)-4-methyl-3-oxohexanoyl-[ACP] + CO2 + CoA [RHEA:42276]
Member: 3-oxoacyl-[acyl-carrier-protein] reductase (EC 1.1.1.100). Genes: fabG (FPZ45_18240, A0A559JCY7)
  a (3R)-hydroxyacyl-[ACP] + NADP(+) = a 3-oxoacyl-[ACP] + NADPH + H(+) [RHEA:17397]
Member: trans-2-enoyl-CoA reductase (NAD(+)) (EC 1.3.1.44). Genes: fabV (FPZ45_19965, A0A559JAG3)
  a 2,3-saturated acyl-CoA + NAD(+) = a (2E)-enoyl-CoA + NADH + H(+) [RHEA:18177]
Member: beta-ketoacyl-[acyl-carrier-protein] synthase I (EC 2.3.1.41); beta-ketoacyl-[acyl-carrier-protein] synthase II (EC 2.3.1.179). Genes: fabF (FPZ45_20115, A0A559JAK7), fabF (FPZ45_18230, A0A559JCV6), fabF (FPZ45_07035, A0A559JQP7)
  a fatty acyl-[ACP] + malonyl-[ACP] + H(+) = a 3-oxoacyl-[ACP] + holo-[ACP] + CO2 [RHEA:22836]
  (9Z)-hexadecenoyl-[ACP] + malonyl-[ACP] + H(+) = 3-oxo-(11Z)-octadecenoyl-[ACP] + holo-[ACP] + CO2 [RHEA:55040]
Other members. Genes: acpP (FPZ45_18235, A0A559JCW3), accB (FPZ45_02405, A0A559JX41)
